Cellular respiration > pyruvate oxidation > mitochondrial pyruvate dehydrogenase complex > component E2
Marchantia polymorpha, MapMan bin assignment (PLAZA 5.0)

Identifier: 2.2.1.2
Parent bin: Cellular respiration > pyruvate oxidation > mitochondrial pyruvate dehydrogenase complex

Genes assigned to this bin (2):
- Mapoly0014s0063
- Mapoly0001s0327
